Organism: Methylobacterium phyllostachyos. Proteins placed by automatic annotation (unreviewed entries).

Other members. Genes: acpP (SAMN05216360_12428, A0A1H0JZW1)

Pathway: KDO(2)-lipid A biosynthesis (glycolipid biosynthesis) in Methylobacterium phyllostachyos.
